# Neuroactive ligand signaling - Ursus arctos (brown bear)
KEGG pathway uah04082
Organism: Ursus arctos (brown bear) (Eukaryotes > Animals > Mammals > Carnivora)
The steps and any description are KEGG's general ones. This genome's genes are matched to them by orthology.
Class: Environmental Information Processing > Signaling molecules and interaction

[Interactions and regulation (reference wiring, genes placed by orthology)]
L-Glutamate is linked to GRM1/GRM5, GRM2 group (GRM2, GRM3, GRM4, GRM6, GRM7, GRM8, 113263666 [GRM8]), GRIN3A group (GRIN3A, GRIN3B, GRIN1, GRIN2A, GRIN2B, GRIN2C, GRIN2D, 113248386 [GRIN1]), GRIA1 group (GRIA1, GRIA2, GRIA3, GRIA4), GRIK1 group (GRIK1, GRIK2, GRIK3, GRIK4, GRIK5) and SLC1A1 group (SLC1A1, SLC1A2, SLC1A3, SLC1A6, SLC1A7) (relation type not given).
GRM1/GRM5 activates GNAQ and GNAS/113258223 [GNAS].
GNAQ activates PLCB2 group (PLCB2, PLCB3, PLCB1, PLCB4).
PLCB2 group is linked to PRKCA/PRKCB/PRKCG via Diacylglycerol.
GNAS/113258223 [GNAS] activates ADCY1 group (ADCY1, ADCY2, ADCY3, ADCY5, ADCY6, ADCY7, ADCY8, ADCY9, ADCY4).
ADCY1 group is linked to PRKACA/PRKACB via 3',5'-Cyclic AMP.
GRM2 group activates GNB5 group (GNB5, GNAI3, GNAI2, GNAI1, GNAO1, GNB1, GNB2, GNB3, GNG3, GNG4, GNG5, GNG7, GNG10, GNGT1, GNGT2, GNG13, GNG2, GNG14, GNG12, GNB4, GNG8, 123000897 [GNG10], 130543375 [GNG10], 113260097 [GNG11]).
GNB5 group inhibits ADCY2 group (ADCY1, ADCY2, ADCY3, ADCY5, ADCY6, ADCY7, ADCY8, ADCY9, ADCY4, GABRR3, GABRR2, GABRR1).
Calcium cation/Sodium cation is linked to GRIN3A group (relation type not given).
Sodium cation is linked to GRIA1 group (relation type not given).
L-Adrenaline/L-Noradrenaline is linked to ADRA1D/ADRA1B/ADRA1A, ADRB1/ADRB2, ADRA2A/ADRA2B/ADRA2C and SLC6A2 (relation type not given).
ADRA1D/ADRA1B/ADRA1A activates GNA11/GNAQ.
GNA11/GNAQ activates PLCB2 group.
ADRA2A/ADRA2B/ADRA2C activates GNB5 group.
GNB5 group inhibits ADCY1 group.
ADRB1/ADRB2 activates GNAS/113258223 [GNAS].
L-Adrenaline/L-Noradrenaline is linked to SLC18A2/SLC18A1 (relation type not given).
Sodium cation/Calcium cation is linked to GRIK1 group (relation type not given).
L-Glutamate is linked to SLC17A7/SLC17A8/SLC17A6 (relation type not given).
Histamine is linked to HRH1, HRH2 and HRH3 (relation type not given).
HRH3 activates GNB5 group.
HRH2 activates GNAS/113258223 [GNAS].
HRH1 activates GNA11/GNAQ.
Histamine is linked to SLC18A2/SLC18A1 (relation type not given).
4-Aminobutanoate is linked to GABBR1/GABBR2, GABRR3 group (GABRR3, GABRR2, GABRR1, GABRA3, GABRA2, GABRA4, GABRA5, GABRA6, GABRA1, GABRB1, GABRB3, GABRB2, GABRD, GABRE, GABRG1, GABRG3, GABRG2, GABRP, GABRQ) and SLC6A1 group (SLC6A1, SLC6A11, SLC6A12, 113258030 [SLC6A13]) (relation type not given).
GABBR1/GABBR2 activates GNB5 group.
Glycine is linked to GLRA1/GLRB/GLRA3 and SLC6A9/SLC6A5 (relation type not given).
Cl- is linked to GLRA1/GLRB/GLRA3 (relation type not given).
4-Aminobutanoate is linked to SLC32A1 (relation type not given).
ATP/ADP/UTP is linked to P2RY1 group (P2RY1, P2RY2, P2RY4, P2RY6, 113253701 [P2RY6]) (relation type not given).
P2RY1 group activates GNA11/GNAQ.
Acetylcholine is linked to CHRM1/CHRM3/CHRM5, CHRM2/CHRM4 and CHRNA3 group (CHRNA3, CHRNA4, CHRNB2, CHRNB4, CHRNA6, 113263604 [CHRNA7]) (relation type not given).
CHRM2/CHRM4 activates GNB5 group.
CHRM1/CHRM3/CHRM5 activates GNA11/GNAQ.
Glycine is linked to SLC32A1 (relation type not given).
ADP/UDP-glucose is linked to P2RY13/P2RY12/P2RY14 (relation type not given).
P2RY13/P2RY12/P2RY14 activates GNB5 group.
ATP is linked to P2RX2 group (P2RX2, P2RX1, P2RX3, P2RX4, P2RX5, P2RX6) (relation type not given).
ATP is linked to ADORA1/113244439 [ADORA3] (relation type not given).
ADORA1/113244439 [ADORA3] activates GNAS/113258223 [GNAS].
Adenosine is linked to ADORA2A/ADORA2B (relation type not given).
ADORA2A/ADORA2B activates GNB5 group.
Sodium cation/Calcium cation is linked to P2RX2 group (relation type not given).
ACHE is linked to CHAT via Choline.
CHAT is linked to SLC18A3 via Acetylcholine.
Sodium cation/Calcium cation is linked to CHRNA3 group (relation type not given).
POMC activates MC3R/MC4R.
MC3R/MC4R activates GNAS/113258223 [GNAS].
ATP is linked to SLC17A9 (relation type not given).
Dopamine is linked to DRD1, DRD5, DRD2/DRD3/DRD4 and SLC6A3 (relation type not given).
DRD1 activates GNAQ.
DRD2/DRD3/DRD4 activates GNB5 group.
GNB5 group inhibits ADCY5.
DRD5 activates GNAL/GNAS/113258223 [GNAS].
GNAL/GNAS/113258223 [GNAS] activates ADCY5.
ADCY5 is linked to PRKACA/PRKACB via 3',5'-Cyclic AMP.
Dopamine is linked to SLC18A2/SLC18A1 (relation type not given).
AGRP inhibits MC3R/MC4R.
POMC activates OGFR group (OGFR, OGFRL1, OPRD1, OPRK1, OPRL1, OPRM1).
OGFR group activates GNB5 group.
PDYN activates OGFR group.
PENK activates OGFR group.
PNOC activates OGFR group.
TAC1 activates TACR1.
TACR1 activates GNA11/GNAQ.
Serotonin is linked to HTR2C/HTR2B/HTR2A, HTR4/HTR6/HTR7, HTR1A group (HTR1A, HTR1B, HTR1E, HTR1D, HTR1F, HTR5A, 113263443 [HTR5]), HTR3A/113254447 [HTR3] and SLC6A4 (relation type not given).
HTR1A group activates GNB5 group.
HTR4/HTR6/HTR7 activates GNAS/113258223 [GNAS].
HTR2C/HTR2B/HTR2A activates GNA11/GNAQ.
TAC1 activates TACR2.
TACR2 activates GNA11/GNAQ.
TAC3 activates TACR3.
TACR3 activates GNA11/GNAQ.
Sodium cation is linked to HTR3A/113254447 [HTR3] (relation type not given).
Serotonin is linked to SLC18A2/SLC18A1 (relation type not given).

[Genes]
CHAT (113243089): choline O-acetyltransferase [K00623; EC 2.3.1.6]
ACHE (113267843): acetylcholinesterase [K01049; EC 3.1.1.7]
PRKCA (113265250): protein kinase C alpha type isoform X2 [K02677; EC 2.7.11.13]
CHRM1 (113246917): muscarinic acetylcholine receptor M1 [K04129]
CHRM2 (113266585): muscarinic acetylcholine receptor M2 [K04130]
CHRM3 (113258945): muscarinic acetylcholine receptor M3 [K04131]
CHRM4 (113264986): muscarinic acetylcholine receptor M4 [K04132]
CHRM5 (113241933): muscarinic acetylcholine receptor M5 [K04133]
ADRA1A (113269961): alpha-1A adrenergic receptor isoform X1 [K04135]
ADRA1B (113264037): alpha-1B adrenergic receptor [K04136]
ADRA1D (113258374): alpha-1D adrenergic receptor [K04137]
ADRA2A (113251931): alpha-2A adrenergic receptor [K04138]
ADRA2B (113241981): alpha-2B adrenergic receptor [K04139]
ADRA2C (113245678): alpha-2C adrenergic receptor [K04140]
ADRB1 (113251957): beta-1 adrenergic receptor [K04141]
ADRB2 (113263926): beta-2 adrenergic receptor [K04142]
DRD1 (113264115): D(1A) dopamine receptor [K04144]
DRD2 (113260043): D(2) dopamine receptor isoform X2 [K04145]
DRD3 (113256431): D(3) dopamine receptor isoform X1 [K04146]
DRD4 (113248798): D(4) dopamine receptor [K04147]
HRH1 (113257174): histamine H1 receptor [K04149]
HRH2 (113263906): histamine H2 receptor [K04150]
HRH3 (113258789): histamine H3 receptor [K04151]
HTR1A (113254932): 5-hydroxytryptamine receptor 1A [K04153]
HTR1B (113261102): 5-hydroxytryptamine receptor 1B [K04153]
HTR1E (113264852): 5-hydroxytryptamine receptor 1E [K04153]
HTR1D (113268531): 5-hydroxytryptamine receptor 1D [K04153]
HTR1F (123001133): 5-hydroxytryptamine receptor 1F [K04153]
HTR2C (113241249): 5-hydroxytryptamine receptor 2C [K04157]
HTR2B (113250359): 5-hydroxytryptamine receptor 2B isoform X1 [K04157]
HTR2A (113251337): 5-hydroxytryptamine receptor 2A [K04157]
HTR4 (113263872): 5-hydroxytryptamine receptor 4 isoform X1 [K04160]
HTR5A (113241437): 5-hydroxytryptamine receptor 5A [K04161]
113263443: 5-hydroxytryptamine receptor 5 [K04161]
HTR6 (113268575): 5-hydroxytryptamine receptor 6 [K04162]
HTR7 (113243154): 5-hydroxytryptamine receptor 7 isoform X1 [K04163]
MC3R (113258744): melanocortin receptor 3 [K04201]
MC4R (113253469): melanocortin receptor 4 [K04202]
OPRD1 (113268403): delta-type opioid receptor [K04213]
OPRK1 (113268161): kappa-type opioid receptor [K04214]
OPRM1 (113259577): LOW QUALITY PROTEIN: mu-type opioid receptor [K04215]
OPRL1 (113258833): nociceptin receptor isoform X1 [K04216]
TACR1 (113243412): substance-P receptor [K04222]
TACR2 (113259129): substance-K receptor [K04223]
TACR3 (113255515): neuromedin-K receptor [K04224]
ADORA1 (113242522): adenosine receptor A1 isoform X2 [K04265]
ADORA2A (113247074): adenosine receptor A2a [K04266]
ADORA2B (113271262): adenosine receptor A2b [K04267]
113244439: adenosine receptor A3 [K04268]
P2RY2 (113269285): P2Y purinoceptor 2 isoform X1 [K04269]
P2RY1 (113254080): P2Y purinoceptor 1 [K04270]
P2RY4 (113245647): P2Y purinoceptor 4 [K04271]
113253701: P2Y purinoceptor 6 [K04272]
P2RY6 (113269287): P2Y purinoceptor 6 [K04272]
P2RY12 (113254065): P2Y purinoceptor 12 [K04298]
P2RY14 (113254064): P2Y purinoceptor 14 [K04299]
PRKACA (113247197): cAMP-dependent protein kinase catalytic subunit alpha [K04345; EC 2.7.11.11]
PRKACB (113254486): cAMP-dependent protein kinase catalytic subunit beta isoform X1 [K04345; EC 2.7.11.11]
GNG14 (113247141): putative guanine nucleotide-binding protein G(I)/G(S)/G(O) subunit gamma-14 isoform X2 [K04347]
GNG12 (113254546): guanine nucleotide-binding protein G(I)/G(S)/G(O) subunit gamma-12 [K04347]
GNAO1 (113252256): guanine nucleotide-binding protein G(o) subunit alpha isoform X2 [K04534]
GNB1 (113270618): guanine nucleotide-binding protein G(I)/G(S)/G(T) subunit beta-1 [K04536]
GNB2 (113267850): guanine nucleotide-binding protein G(I)/G(S)/G(T) subunit beta-2 [K04537]
GNB4 (113254767): guanine nucleotide-binding protein subunit beta-4 [K04538]
GNB5 (113269635): guanine nucleotide-binding protein subunit beta-5 isoform X1 [K04539]
GNG3 (113246953): guanine nucleotide-binding protein G(I)/G(S)/G(O) subunit gamma-3 [K04540]
GNG4 (113258997): guanine nucleotide-binding protein G(I)/G(S)/G(O) subunit gamma-4 [K04541]
GNG5 (113254482): guanine nucleotide-binding protein G(I)/G(S)/G(O) subunit gamma-5 [K04542]
GNG7 (113242789): guanine nucleotide-binding protein G(I)/G(S)/G(O) subunit gamma-7 [K04543]
GNG8 (113243396): guanine nucleotide-binding protein G(I)/G(S)/G(O) subunit gamma-8 [K04544]
GNG10 (113260317): guanine nucleotide-binding protein G(I)/G(S)/G(O) subunit gamma-10 [K04545]
123000897: guanine nucleotide-binding protein G(I)/G(S)/G(O) subunit gamma-10 [K04545]
130543375: guanine nucleotide-binding protein G(I)/G(S)/G(O) subunit gamma-10 [K04545]
113260097: guanine nucleotide-binding protein G(I)/G(S)/G(O) subunit gamma-11 [K04546]
GNG13 (113245403): guanine nucleotide-binding protein G(I)/G(S)/G(O) subunit gamma-13 [K04547]
GNGT1 (113260088): guanine nucleotide-binding protein G(T) subunit gamma-T1 [K04548]
GNGT2 (113265599): guanine nucleotide-binding protein G(I)/G(S)/G(O) subunit gamma-T2 [K04549]
GRM1 (113259527): metabotropic glutamate receptor 1 isoform X1 [K04603]
GRM5 (113269419): metabotropic glutamate receptor 5 isoform X1 [K04604]
GRM2 (113256929): metabotropic glutamate receptor 2 isoform X2 [K04605]
GRM3 (113259411): metabotropic glutamate receptor 3 [K04606]
GRM4 (113243819): metabotropic glutamate receptor 4 isoform X1 [K04607]
GRM6 (113261566): metabotropic glutamate receptor 6 [K04608]
GRM7 (113256634): metabotropic glutamate receptor 7 isoform X2 [K04609]
113263666: metabotropic glutamate receptor 8-like [K04610]
GRM8 (113263671): metabotropic glutamate receptor 8 isoform X1 [K04610]
GABBR1 (113249565): gamma-aminobutyric acid type B receptor subunit 1 isoform X1 [K04615]
GABBR2 (113260410): gamma-aminobutyric acid type B receptor subunit 2 [K04615]
GNAI3 (113244920): guanine nucleotide-binding protein G(i) subunit alpha-3 [K04630]
GNAI2 (113256902): guanine nucleotide-binding protein G(i) subunit alpha-2 [K04630]
GNAI1 (113259201): guanine nucleotide-binding protein G(i) subunit alpha-1 [K04630]
113258223: neuroendocrine secretory protein 55 [K04632]
GNAS (113258768): LOW QUALITY PROTEIN: guanine nucleotide-binding protein G(s) subunit alpha isoforms XLas [K04632]
GNAL (113245925): guanine nucleotide-binding protein G(olf) subunit alpha isoform X1 [K04633]
GNAQ (113269831): guanine nucleotide-binding protein G(q) subunit alpha [K04634]
GNA11 (113242780): guanine nucleotide-binding protein subunit alpha-11 [K04635]
CHRNA3 (113263806): neuronal acetylcholine receptor subunit alpha-3 [K04805]
CHRNA4 (113258154): neuronal acetylcholine receptor subunit alpha-4 [K04806]
CHRNA6 (113245569): neuronal acetylcholine receptor subunit alpha-6 isoform X1 [K04808]
113263604: nicotinic acetylcholine receptor alpha-7 [K04809]
CHRNB2 (113245305): neuronal acetylcholine receptor subunit beta-2 [K04813]
CHRNB4 (113263808): neuronal acetylcholine receptor subunit beta-4 isoform X1 [K04815]
113254447: 5-hydroxytryptamine receptor 3C-like [K04819]
HTR3A (113259788): 5-hydroxytryptamine receptor 3A [K04819]
SLC6A1 (113257173): sodium- and chloride-dependent GABA transporter 1 [K05034]
SLC6A2 (113251701): sodium-dependent noradrenaline transporter [K05035]
SLC6A3 (113260791): sodium-dependent dopamine transporter [K05036]
SLC6A4 (113269085): sodium-dependent serotonin transporter isoform X1 [K05037]
SLC6A9 (113254771): sodium- and chloride-dependent glycine transporter 1 isoform X2 [K05038]
SLC6A5 (113264936): sodium- and chloride-dependent glycine transporter 2 [K05038]
SLC6A11 (113257172): sodium- and chloride-dependent GABA transporter 3 [K05044]
SLC6A12 (113258029): sodium- and chloride-dependent betaine transporter isoform X2 [K05045]
113258030: sodium- and chloride-dependent GABA transporter 2 [K05046]
GABRA3 (113246816): gamma-aminobutyric acid receptor subunit alpha-3 [K05175]
GABRA2 (113262455): gamma-aminobutyric acid receptor subunit alpha-2 isoform X1 [K05175]
GABRA4 (113262456): gamma-aminobutyric acid receptor subunit alpha-4 isoform X1 [K05175]
GABRA5 (113263589): gamma-aminobutyric acid receptor subunit alpha-5 [K05175]
GABRA6 (113263883): gamma-aminobutyric acid receptor subunit alpha-6 [K05175]
GABRA1 (113264052): gamma-aminobutyric acid receptor subunit alpha-1 [K05175]
GABRB1 (113262334): gamma-aminobutyric acid receptor subunit beta-1 isoform X1 [K05181]
GABRB3 (113263590): gamma-aminobutyric acid receptor subunit beta-3 [K05181]
GABRB2 (113264050): gamma-aminobutyric acid receptor subunit beta-2 isoform X1 [K05181]
GABRD (113270616): gamma-aminobutyric acid receptor subunit delta [K05184]
GABRE (113246810): gamma-aminobutyric acid receptor subunit epsilon [K05185]
GABRG1 (113262454): gamma-aminobutyric acid receptor subunit gamma-1 [K05186]
GABRG3 (113263531): gamma-aminobutyric acid receptor subunit gamma-3 [K05186]
GABRG2 (113264053): gamma-aminobutyric acid receptor subunit gamma-2 isoform X5 [K05186]
GABRP (113263886): gamma-aminobutyric acid receptor subunit pi [K05189]
GABRR3 (113256215): gamma-aminobutyric acid receptor subunit rho-3 [K05190]
GABRR2 (113264830): gamma-aminobutyric acid receptor subunit rho-2 [K05190]
GABRR1 (113264831): gamma-aminobutyric acid receptor subunit rho-1 isoform X2 [K05190]
GABRQ (113246815): gamma-aminobutyric acid receptor subunit theta [K05192]
GLRA1 (113263875): glycine receptor subunit alpha-1 [K05193]
GLRA3 (113269917): glycine receptor subunit alpha-3 isoform X1 [K05195]
GLRB (113255791): glycine receptor subunit beta [K05196]
GRIA1 (113263993): glutamate receptor 1 isoform X1 [K05197]
GRIA2 (113255793): glutamate receptor 2 isoform X1 [K05198]
GRIA3 (113270923): glutamate receptor 3 isoform X1 [K05199]
GRIA4 (113260120): glutamate receptor 4 isoform X1 [K05200]
GRIK1 (113266935): glutamate receptor ionotropic, kainate 1 isoform X1 [K05201]
GRIK2 (113264696): glutamate receptor ionotropic, kainate 2 isoform X1 [K05202]
GRIK3 (113268192): glutamate receptor ionotropic, kainate 3 [K05203]
GRIK4 (113259946): glutamate receptor ionotropic, kainate 4 [K05204]
GRIK5 (113243509): glutamate receptor ionotropic, kainate 5 isoform X2 [K05205]
113248386: glutamate receptor ionotropic, NMDA 1 isoform X1 [K05208]
GRIN1 (113248424): glutamate receptor ionotropic, NMDA 1 isoform X3 [K05208]
GRIN2A (113270811): glutamate receptor ionotropic, NMDA 2A [K05209]
GRIN2B (113257861): glutamate receptor ionotropic, NMDA 2B [K05210]
GRIN2C (113244660): LOW QUALITY PROTEIN: glutamate receptor ionotropic, NMDA 2C [K05211]
GRIN2D (113243350): glutamate receptor ionotropic, NMDA 2D [K05212]
GRIN3A (113260377): glutamate receptor ionotropic, NMDA 3A isoform X1 [K05213]
GRIN3B (113242713): glutamate receptor ionotropic, NMDA 3B [K05214]
P2RX1 (113269167): P2X purinoceptor 1 [K05215]
P2RX2 (113266840): P2X purinoceptor 2 [K05216]
P2RX3 (113246387): P2X purinoceptor 3 [K05217]
P2RX4 (113266953): P2X purinoceptor 4 [K05218]
P2RX5 (113269156): P2X purinoceptor 5 isoform X1 [K05219]
P2RX6 (113245920): P2X purinoceptor 6 isoform X1 [K05221]
POMC (113268582): pro-opiomelanocortin [K05228]
AGRP (113251708): agouti related protein [K05231]
TAC1 (113266320): protachykinin-1 isoform X1 [K05239]
TAC3 (113256397): tachykinin-3 [K05240]
SLC1A1 (113270170): excitatory amino acid transporter 3 [K05612]
SLC1A2 (113265042): excitatory amino acid transporter 2 isoform X1 [K05613]
SLC1A3 (113260898): excitatory amino acid transporter 1 isoform X1 [K05614]
SLC1A6 (125281549): excitatory amino acid transporter 4 isoform X1 [K05617]
SLC1A7 (113254211): excitatory amino acid transporter 5 [K05618]
DRD5 (113266675): D(1B) dopamine receptor [K05840]
PLCB2 (113242038): 1-phosphatidylinositol 4,5-bisphosphate phosphodiesterase beta-2 isoform X1 [K05858; EC 3.1.4.11]
PLCB3 (113244175): 1-phosphatidylinositol 4,5-bisphosphate phosphodiesterase beta-3 [K05858; EC 3.1.4.11]
PLCB1 (113258243): 1-phosphatidylinositol 4,5-bisphosphate phosphodiesterase beta-1 isoform X1 [K05858; EC 3.1.4.11]
PLCB4 (113258346): 1-phosphatidylinositol 4,5-bisphosphate phosphodiesterase beta-4 [K05858; EC 3.1.4.11]
GNB3 (113257958): guanine nucleotide-binding protein G(I)/G(S)/G(T) subunit beta-3 [K07825]
GNG2 (113242381): guanine nucleotide-binding protein G(I)/G(S)/G(O) subunit gamma-2 isoform X2 [K07826]
ADCY1 (113257705): adenylate cyclase type 1 [K08041; EC 4.6.1.1]
ADCY2 (113260807): adenylate cyclase type 2 [K08042; EC 4.6.1.1]
ADCY3 (113270586): adenylate cyclase type 3 [K08043; EC 4.6.1.1]
ADCY4 (113246056): adenylate cyclase type 4 isoform X1 [K08044; EC 4.6.1.1]
ADCY5 (113252326): adenylate cyclase type 5 [K08045; EC 4.6.1.1]
ADCY6 (113257671): adenylate cyclase type 6 isoform X1 [K08046; EC 4.6.1.1]
ADCY7 (113252223): adenylate cyclase type 7 isoform X1 [K08047; EC 4.6.1.1]
ADCY8 (113252717): adenylate cyclase type 8 [K08048; EC 4.6.1.1]
ADCY9 (113270857): adenylate cyclase type 9 [K08049; EC 4.6.1.1]
SLC18A2 (113251976): synaptic vesicular amine transporter [K08155]
SLC18A1 (113270073): chromaffin granule amine transporter isoform X1 [K08155]
P2RY13 (113254067): P2Y purinoceptor 13 [K08388]
SLC17A7 (113243303): vesicular glutamate transporter 1 [K12302]
SLC17A8 (113256102): vesicular glutamate transporter 3 [K12302]
SLC17A6 (113264907): vesicular glutamate transporter 2 [K12302]
SLC17A9 (113258803): solute carrier family 17 member 9 isoform X2 [K12303]
SLC5A7 (113267736): high affinity choline transporter 1 [K14387]
SLC18A3 (113243063): vesicular acetylcholine transporter [K14636]
SLC32A1 (113258598): vesicular inhibitory amino acid transporter [K15015]
PDYN (113258418): proenkephalin-B [K15840]
PENK (113268083): proenkephalin-A [K18832]
PRKCB (113267584): protein kinase C beta type isoform X1 [K19662; EC 2.7.11.13]
PRKCG (113247385): protein kinase C gamma type [K19663; EC 2.7.11.13]
PNOC (113269948): prepronociceptin [K25696]
OGFR (113258800): opioid growth factor receptor [K27951]
OGFRL1 (113261127): opioid growth factor receptor-like protein 1 isoform X1 [K27951]
